Organism: Heliorestis convoluta HH, genome GCF_009649955.1 (Clostridia); 7 of 9 orthologous groups of one pathway present.

- SecA, Preprotein translocase subunit SecA (COG0653): FTV88_RS14455 (WP_153726261.1, 836 aa)
- SecE, Preprotein translocase subunit SecE (COG0690): FTV88_RS14260 (WP_243137178.1, 92 aa)
- SecG, Protein translocase subunit SecG (COG1314): FTV88_RS00200 (WP_153723835.1, 74 aa)
- SecY, Preprotein translocase subunit SecY (COG0201): FTV88_RS14090 (WP_153726200.1, 422 aa)
- Srp, Signal recognition particle GTPase Srp/Ffh (COG0541): FTV88_RS09320 (WP_153726596.1, 452 aa)
- FtsY, Signal recognition particle GTPase FtsY (COG0552): FTV88_RS09290 (WP_153725376.1, 307 aa)
- YidC, Membrane protein insertase Oxa1/YidC/SpoIIIJ (COG0706): FTV88_RS03760 (WP_243137443.1, 225 aa)
Not found in this genome: SecB (COG1952), Oxa1 (COG1422)

Pathway or system: Sec pathway.
